Organism: Streptomyces griseoloalbus. Proteins placed by automatic annotation (unreviewed entries).

Sub-pathway: NH(3) and pyruvate from L-alanine
Step 1 of 1: alanine dehydrogenase (EC 1.4.1.1). Genes: FHS32_006425 (A0A7W8BU34)
  L-alanine + NAD(+) + H2O = pyruvate + NH4(+) + NADH + H(+) [RHEA:18405]

Pathway: L-alanine degradation via dehydrogenase pathway (amino-acid degradation) in Streptomyces griseoloalbus.
